A KEGG organism pathway
Organism: Flammeovirga kamogawensis (Prokaryotes > Bacteria > Bacteroidota > Flammeovirga)
Projected from a reference pathway through KEGG orthologs, so not all of it need apply to this organism.

Reaction sequence 1:
1) L-Arginine => Agmatine. L-Arginine <=> Agmatine + CO2 (R00566, EC 4.1.1.19). Catalysed by arginine decarboxylase: KM029_19210.
2) Agmatine => Putrescine. Agmatine + H2O <=> Putrescine + Urea (R01157, EC 3.5.3.11). Catalysed by agmatinase: KM029_15610.
3) New starting compound: S-Adenosyl-L-methionine => S-Adenosylmethioninamine. S-Adenosyl-L-methionine + H+ <=> S-Adenosylmethioninamine + CO2 (R00178, EC 4.1.1.50). Catalysed by S-adenosylmethionine decarboxylase: speD (KM029_05515).
4) S-Adenosylmethioninamine + Putrescine => Spermidine. S-Adenosylmethioninamine + Putrescine <=> 5'-Methylthioadenosine + Spermidine (R01920, EC 2.5.1.16). Catalysed by spermidine synthase: KM029_08070, KM029_18860.

Reaction sequence 2:
1) L-Ornithine <=> L-Glutamate 5-semialdehyde. L-Ornithine + 2-Oxoglutarate <=> L-Glutamate 5-semialdehyde + L-Glutamate (R00667, EC 2.6.1.13). Catalysed by ornithine--oxo-acid transaminase: rocD (KM029_06160).
2) L-Glutamate 5-semialdehyde <=> (S)-1-Pyrroline-5-carboxylate. L-Glutamate 5-semialdehyde <=> (S)-1-Pyrroline-5-carboxylate + H2O (R03314). Non-enzymatic.
3) (S)-1-Pyrroline-5-carboxylate <=> L-Proline. L-Proline + NAD+ <=> (S)-1-Pyrroline-5-carboxylate + NADH + H+ (R01248, EC 1.5.1.2). Catalysed by pyrroline-5-carboxylate reductase: proC (KM029_12155). Alternatively: L-Proline + NADP+ <=> (S)-1-Pyrroline-5-carboxylate + NADPH + H+ (R01251, EC 1.5.1.2). Catalysed by pyrroline-5-carboxylate reductase: proC.
4) L-Proline => (S)-1-Pyrroline-5-carboxylate. L-Proline + Quinone <=> (S)-1-Pyrroline-5-carboxylate + Hydroquinone (R01253, EC 1.5.5.2). Catalysed by proline dehydrogenase: KM029_04555.

Reaction sequence 3:
1) L-Glutamate => L-Glutamyl 5-phosphate. ATP + L-Glutamate <=> ADP + L-Glutamyl 5-phosphate (R00239, EC 2.7.2.11). Catalysed by glutamate 5-kinase: proB (KM029_19920).
2) L-Glutamyl 5-phosphate => L-Glutamate 5-semialdehyde. L-Glutamate 5-semialdehyde + Orthophosphate + NADP+ <=> L-Glutamyl 5-phosphate + NADPH + H+ (R03313, EC 1.2.1.41). Catalysed by glutamate-5-semialdehyde dehydrogenase: KM029_19925.
3) L-Glutamate 5-semialdehyde <=> (S)-1-Pyrroline-5-carboxylate. L-Glutamate 5-semialdehyde <=> (S)-1-Pyrroline-5-carboxylate + H2O (R03314). Non-enzymatic.
4) (S)-1-Pyrroline-5-carboxylate <=> L-Proline. Reaction R01251 (proC), as in step 3 of reaction sequence 2.

Reaction sequence 4 (genes listed for only part of it):
1) Putrescine => N-Acetylputrescine. Reaction R01156. No gene is listed for this step.
2) N-Acetylputrescine => N4-Acetylaminobutanal. N-Acetylputrescine + H2O + Oxygen <=> N4-Acetylaminobutanal + Ammonia + Hydrogen peroxide (R04025, EC 1.4.3.4). Catalysed by monoamine oxidase: KM029_25310.
3) N4-Acetylaminobutanal => 4-Acetamidobutanoate. N4-Acetylaminobutanal + NAD+ + H2O <=> 4-Acetamidobutanoate + NADH + H+ (R05050, EC 1.2.1.3). Catalysed by aldehyde dehydrogenase (NAD+): KM029_12610.
4) 4-Acetamidobutanoate => 4-Aminobutanoate. Reaction R01987. No gene is listed for this step.

Further reactions:
  L-Glutamate 5-semialdehyde => L-Glutamate. L-Glutamate 5-semialdehyde + NADP+ + H2O <=> L-Glutamate + NADPH + H+ (R13148, EC 1.2.1.88). Catalysed by 1-pyrroline-5-carboxylate dehydrogenase: pruA (KM029_14030).
  L-Arginine => L-Ornithine. L-Arginine + H2O <=> L-Ornithine + Urea (R00551, EC 3.5.3.1). Catalysed by arginase: rocF (KM029_00935).
  Agmatine => N-Carbamoylputrescine. Agmatine + H2O <=> N-Carbamoylputrescine + Ammonia (R01416, EC 3.5.3.12). Catalysed by agmatine deiminase: aguA (KM029_21315), KM029_26715.
  N-Carbamoylputrescine => Putrescine. N-Carbamoylputrescine + H2O <=> Putrescine + CO2 + Ammonia (R01152, EC 3.5.1.53). Catalysed by N-carbamoylputrescine amidase: aguB (KM029_21320).
  4-Aminobutyraldehyde => 4-Aminobutanoate. 4-Aminobutyraldehyde + NADP+ + H2O <=> 4-Aminobutanoate + NADPH + H+ (R01986, EC 1.2.1.3). Catalysed by aldehyde dehydrogenase (NAD+): KM029_12610.
  4-Aminobutyraldehyde => 4-Aminobutanoate. 4-Aminobutyraldehyde + NAD+ + H2O <=> 4-Aminobutanoate + NADH + H+ (R02549, EC 1.2.1.3). Catalysed by aldehyde dehydrogenase (NAD+): KM029_12610.
  L-Glutamate 5-semialdehyde => L-Glutamate. L-Glutamate 5-semialdehyde + NAD+ + H2O <=> L-Glutamate + NADH + H+ (R00245, EC 1.2.1.88). Catalysed by 1-pyrroline-5-carboxylate dehydrogenase: pruA.
  (S)-1-Pyrroline-5-carboxylate => L-Glutamate. (S)-1-Pyrroline-5-carboxylate + NAD+ + 2 H2O <=> L-Glutamate + NADH + H+ (R00707, EC 1.2.1.88). Catalysed by 1-pyrroline-5-carboxylate dehydrogenase: pruA.
  L-1-Pyrroline-3-hydroxy-5-carboxylate => Hydroxyproline. Hydroxyproline + NAD+ <=> L-1-Pyrroline-3-hydroxy-5-carboxylate + NADH + H+ (R03291, EC 1.5.1.2). Catalysed by pyrroline-5-carboxylate reductase: proC.
  L-1-Pyrroline-3-hydroxy-5-carboxylate => Hydroxyproline. Hydroxyproline + NADP+ <=> L-1-Pyrroline-3-hydroxy-5-carboxylate + NADPH + H+ (R03293, EC 1.5.1.2). Catalysed by pyrroline-5-carboxylate reductase: proC.
  L-4-Hydroxyglutamate semialdehyde => L-erythro-4-Hydroxyglutamate. L-erythro-4-Hydroxyglutamate + NADH + H+ <=> L-4-Hydroxyglutamate semialdehyde + NAD+ + H2O (R05051, EC 1.2.1.88). Catalysed by 1-pyrroline-5-carboxylate dehydrogenase: pruA.
  L-erythro-4-Hydroxyglutamate => (4R)-4-Hydroxy-2-oxoglutarate. L-erythro-4-Hydroxyglutamate + 2-Oxoglutarate <=> (4R)-4-Hydroxy-2-oxoglutarate + L-Glutamate (R05052, EC 2.6.1.1). Catalysed by aspartate aminotransferase: KM029_10645.
  L-1-Pyrroline-3-hydroxy-5-carboxylate => L-erythro-4-Hydroxyglutamate. L-1-Pyrroline-3-hydroxy-5-carboxylate + NAD+ + 2 H2O <=> L-erythro-4-Hydroxyglutamate + NADH + H+ (R04444, EC 1.2.1.88). Catalysed by 1-pyrroline-5-carboxylate dehydrogenase: pruA.
  L-1-Pyrroline-3-hydroxy-5-carboxylate => L-erythro-4-Hydroxyglutamate. L-1-Pyrroline-3-hydroxy-5-carboxylate + NADP+ + 2 H2O <=> L-erythro-4-Hydroxyglutamate + NADPH + H+ (R04445, EC 1.2.1.88). Catalysed by 1-pyrroline-5-carboxylate dehydrogenase: pruA.
  Peptide => L-Proline. Peptide + H2O <=> L-Proline + Peptide (R00135, EC 3.4.11.5). Catalysed by proline iminopeptidase: KM029_04750.

The pathway described above: Arginine and proline metabolism - Flammeovirga kamogawensis
KEGG pathway fka00330
Class: Metabolism > Amino acid metabolism

Modules complete in this genome:
  Polyamine biosynthesis, arginine => agmatine => putrescine => spermidine (M00133)
  Proline biosynthesis, glutamate => proline (M00015)
  Proline degradation, proline => glutamate (M00970)
  Proline metabolism (M00972)
